(R)-pantothenate biosynthesis in Cryobacterium lactosi

Class: Cofactor biosynthesis. Proteins placed by automatic annotation (unreviewed entries).

Sub-pathway: (R)-pantoate from 3-methyl-2-oxobutanoate
Step 1 of 2: 3-methyl-2-oxobutanoate hydroxymethyltransferase (EC 2.1.2.11). Genes: panB (E3T61_08680, A0A4R9BWZ7)
  (6R)-5,10-methylene-5,6,7,8-tetrahydrofolate + 3-methyl-2-oxobutanoate + H2O = 2-dehydropantoate + (6S)-5,6,7,8-tetrahydrofolate [RHEA:11824]
Step 2 of 2: 2-dehydropantoate 2-reductase (EC 1.1.1.169). Genes: E3T61_10645 (A0A4R9BRD8), E3T61_08415 (A0A4V3IXN8)
  (R)-pantoate + NADP(+) = 2-dehydropantoate + NADPH + H(+) [RHEA:16233]

Sub-pathway: beta-alanine from L-aspartate
Step 1 of 1: aspartate 1-decarboxylase (EC 4.1.1.11). Genes: panD (E3T61_21700, A0A4R9BG04)
  L-aspartate + H(+) = beta-alanine + CO2 [RHEA:19497]

Sub-pathway: (R)-pantothenate from (R)-pantoate and beta-alanine
Step 1 of 1: pantoate--beta-alanine ligase (AMP-forming) (EC 6.3.2.1). Genes: panC (E3T61_18595, A0A4R9BK78)
  (R)-pantoate + beta-alanine + ATP = (R)-pantothenate + AMP + diphosphate + H(+) [RHEA:10912]
